D-ribose degradation in Cyclobacterium amurskyense

Class: Carbohydrate metabolism. Proteins placed by automatic annotation (unreviewed entries).

Sub-pathway: D-ribose 5-phosphate from beta-D-ribopyranose
Step 2 of 2: ribokinase (EC 2.7.1.15). Genes: rbsK (CA2015_3116, A0A0H4PDK7)
  D-ribose + ATP = D-ribose 5-phosphate + ADP + H(+) [RHEA:13697]
